Organism: Pengzhenrongella sicca LRZ-2, genome GCF_017569225.1 (Actinomycetota); 3 of 9 orthologous groups of one pathway present.

- LpxA, Acyl-[acyl carrier protein]--UDP-N-acetylglucosamine O-acyltransferase (COG1043; EC 2.3.1.129): J4E96_RS02180 (WP_227424168.1, 246 aa)
- LpxD, UDP-3-O-[3-hydroxymyristoyl] glucosamine N-acyltransferase (COG1044; EC 2.3.1.191): J4E96_RS19605 (WP_227423696.1, 138 aa)
- LpxP, Palmitoleoyl-ACP: Kdo2-lipid-IV acyltransferase (COG1560; EC 2.3.1.242): J4E96_RS11665 (WP_227422278.1, 320 aa)
Not found in this genome: LpxC (COG0774), LpxB (COG0763), LpxK (COG1663), KdsA (COG2877), KdsB (COG1212), KdtA (COG1519)

Pathway or system: Lipid A biosynthesis.
